Organism: Arabidopsis thaliana
Source: MapMan bin assignment (MapMan store resource 532)

Genes assigned to this bin (1):
- DWA1 (DWD (DDB1-binding WD40 protein) hypersensitive to ABA 1)

MapMan bin: RNA processing > RNA export > TREX/THO ribonucleoparticle (RNP) trafficking complex > THO subcomplex > component THOC6
Identifier: 16.3.2.1.5
Parent bin: RNA processing > RNA export > TREX/THO ribonucleoparticle (RNP) trafficking complex > THO subcomplex
